Fatty acid beta-oxidation in Agromyces kandeliae

Class: Lipid metabolism. Proteins placed by automatic annotation (unreviewed entries).

Member: 3-hydroxyacyl-CoA dehydrogenase (EC 1.1.1.35). Genes: GJR97_14975 (A0A6L5R4T1)
  a (3S)-3-hydroxyacyl-CoA + NAD(+) = a 3-oxoacyl-CoA + NADH + H(+) [RHEA:22432]
